EMBL GEMs Arthrobacter agilis 4041: Phosphate and sulfur
Organism: Arthrobacter agilis 4041
3 reactions and 1 gene.
The model file names no subsystems; reactions are grouped by the subsystem or pathway that their identifiers have in BiGG, VMH, KEGG or MetaCyc, so a group may be only a fragment of its pathway.

1. FmnRD dependent monooxygenase  methanesulfonate (FDMO_1)
   Methanesulfonate + O2 + Flavin mononucleotide reduced → Formaldehyde + FMN + H+ + H2O + Sulfite  (cytosol)
   Genes: WP_087072802.1

2. FMN dependent monooxygenase  hexanesulfonate (FDMO3_1)
   O2 + Flavin mononucleotide reduced + Hexanesulfonate → FMN + H+ + H2O + Sulfite + Hexanal  (cytosol)
   Genes: WP_087072802.1

3. FMN dependent monooxygenase  taurine (FDMO4_1)
   O2 + Taurine + Flavin mononucleotide reduced → FMN + H+ + H2O + Sulfite + Aminoacetaldehyde  (cytosol)
   Genes: WP_087072802.1